Organism: Trifolium pratense
Source: MapMan bin assignment (PLAZA 5.0)

Biosynthesis (6):
TPR.G30521, TPR.G27887, TPR.G32203, TPR.G38307, TPR.G20113, TPR.G2199

Salvage pathway (10):
TPR.G20593, TPR.G19334, TPR.G38988, TPR.G16146, TPR.G25498, TPR.G37449, TPR.G3411, TPR.G23191, TPR.G10588, TPR.G22201

Catabolism (5):
TPR.G13577, TPR.G19056, TPR.G19207, TPR.G2315, TPR.G37404

MapMan bin: Nucleotide metabolism > deoxynucleotides
Identifier: 6.3
Parent bin: Nucleotide metabolism
Child terms with annotated genes: Nucleotide metabolism > deoxynucleotides > biosynthesis (6); Nucleotide metabolism > deoxynucleotides > salvage pathway (10); Nucleotide metabolism > deoxynucleotides > catabolism (5)
